Carbohydrate-active enzymes of one genome, by CAZy family (locus or protein name [GenBank protein]).
Glycoside Hydrolases (GH) in 32 proteins; GlycosylTransferases (GT) in 52 proteins; Polysaccharide Lyases (PL) in 2 proteins; Carbohydrate Esterases (CE) in 4 proteins; Auxiliary Activitys (AA) in 1 proteins; Carbohydrate-Binding Modules (CBM) in 8 proteins

GH3 (2): HXW87_10505 (BglX) [ULN82588.1]; HXW87_22120 (NagZ) [ULN84759.1]
GH13 (3): HXW87_18315 [ULN84051.1]; HXW87_18310 (TreS) [ULN84050.1]; HXW87_18250 [ULN84039.1]
GH15 (1): HXW87_13340 [ULN83124.1]
GH17 (1): HXW87_12145 [ULN82903.1]
GH17+GT2 (1): HXW87_09460 [ULN82390.1]
GH18 (1): HXW87_14625 [ULN83367.1]
GH19 (1): HXW87_09895 [ULN82475.1]
GH23 (3): HXW87_09025 (MltF) [ULN82307.1]; HXW87_22895 [ULN84905.1]; HXW87_22185 [ULN84772.1]
GH23+CBM50+CBM50 (1): HXW87_15270 [ULN83489.1]
GH24 (1): HXW87_21770 [ULN84694.1]
GH50 (1): HXW87_10185 [ULN82527.1]
GH73 (1): HXW87_11655 (FlgJ) [ULN82807.1]
GH77 (1): HXW87_18245 (MalQ) [ULN84038.1]
GH102 (1): HXW87_00920 [ULN80778.1]
GH103 (2): HXW87_28775 [ULN85988.1]; HXW87_28810 (MltB) [ULN85994.1]
GH186 (2): HXW87_05905 [ULN81716.1]; HXW87_09220 [ULN82346.1]
GHnc (5): HXW87_21995 [ULN84734.1]; HXW87_16580 [ULN83728.1]; HXW87_23865 [ULN85092.1]; HXW87_23500 (MltG) [ULN85020.1]; HXW87_28805 [ULN85993.1]
GT2 (15): HXW87_23080 [ULN84939.1]; HXW87_05910 (MdoH) [ULN81717.1]; HXW87_11035 [ULN82687.1]; HXW87_04940 (PgaC) [ULN81532.1]; HXW87_11715 [ULN82819.1]; HXW87_20475 [ULN84461.1]; HXW87_17730 (ArnC) [ULN83939.1]; HXW87_20480 [ULN84462.1]; HXW87_23070 [ULN84938.1]; HXW87_18280 [ULN84045.1]; HXW87_23015 [ULN84928.1]; HXW87_06205 [ULN81775.1]; HXW87_23005 [ULN84926.1]; HXW87_06420 [ULN86151.1]; HXW87_08825 [ULN86168.1]
GT2+GT2+GTnc (1): HXW87_11670 [ULN82810.1]
GT4 (12): HXW87_03575 [ULN81270.1]; HXW87_08465 [ULN82199.1]; HXW87_03615 [ULN81278.1]; HXW87_03580 [ULN81271.1]; HXW87_03610 [ULN81277.1]; HXW87_03620 [ULN81279.1]; HXW87_06365 [ULN81807.1]; HXW87_21980 [ULN84731.1]; HXW87_20465 [ULN84459.1]; HXW87_06415 [ULN81817.1]; HXW87_06400 [ULN81814.1]; HXW87_25745 [ULN86294.1]
GT5 (1): HXW87_18235 (GlgA) [ULN84036.1]
GT9 (2): HXW87_06360 (WaaC) [ULN81806.1]; HXW87_06355 (WaaF) [ULN81805.1]
GT19 (1): HXW87_09580 (LpxB) [ULN82414.1]
GT28 (1): HXW87_26945 (MurG) [ULN85653.1]
GT30 (1): HXW87_06480 (WaaA) [ULN81829.1]
GT35 (1): HXW87_05785 [ULN81692.1]
GT44 (2): HXW87_07090 [ULN81945.1]; HXW87_07095 [ULN81946.1]
GT51 (3): HXW87_01230 (MtgA) [ULN80837.1]; HXW87_06060 [ULN81746.1]; HXW87_27575 (MrcB) [ULN85770.1]
GT83 (2): HXW87_17695 (ArnT) [ULN83933.1]; HXW87_17745 (ArnT) [ULN83942.1]
GT104 (1): HXW87_22760 (EarP) [ULN84882.1]
GT119 (2): HXW87_26950 (FtsW) [ULN86299.1]; HXW87_28815 (RodA) [ULN86318.1]
GT121 (2): HXW87_06430 [ULN81819.1]; HXW87_20470 [ULN84460.1]
GTnc (3): HXW87_16630 [ULN83738.1]; HXW87_16040 (NrfB) [ULN83631.1]; HXW87_11740 (PseG) [ULN82824.1]
PL5 (1): HXW87_08795 [ULN82263.1]
PL7 (1): HXW87_00845 [ULN80764.1]
CE4 (1): HXW87_12680 (PuuE) [ULN83000.1]
CE4+GH153 (1): HXW87_04935 (PgaB) [ULN81531.1]
CE9 (1): HXW87_09060 (NagA) [ULN82314.1]
CE11 (1): HXW87_26915 [ULN85647.1]
AA10 (1): HXW87_14620 [ULN83366.1]
CBM48+GH13 (3): HXW87_18305 (GlgB) [ULN84049.1]; HXW87_18240 (TreZ) [ULN84037.1]; HXW87_18260 (GlgX) [ULN84041.1]
CBM50 (4): HXW87_06635 [ULN81860.1]; HXW87_05460 (LysM) [ULN81631.1]; HXW87_09665 [ULN82429.1]; HXW87_04155 [ULN81380.1]

Name of this entry: Pseudomonas sp. Y5-11.